ecModel (Yeast-Species-GEMs, ec_Naumovozyma_castellii_GEM): RNA degradation
Organism: Naumovozyma castellii
4 reactions and 6 genes.

- ATP + D-fructose 6-phosphate + 7.7809e-07 prot_G0VGB3 => ADP + D-fructose 1,6-bisphosphate + H+ in the cytoplasm. phosphofructokinase (No1), encoded by PFK1 [G0VGB3_NAUCC].
- ATP + sedoheptulose 7-phosphate + 7.7809e-07 prot_G0VGB3 => ADP + H+ + sedoheptulose 1,7-bisphosphate in the cytoplasm. phosphofructokinase (s7p) (No1), encoded by PFK1 [G0VGB3_NAUCC].
- 2-phospho-D-glyceric acid => H2O + phosphoenolpyruvate in the cytoplasm. enolase (EC 4.2.1.11), encoded by NCAS0C05630 [G0VDJ1_NAUCC] or ENO1 [YGR254W] or ENO2 [YHR174W] or ERR3 [YMR323W] or ERR1 [YOR393W].
- H2O + phosphoenolpyruvate => 2-phospho-D-glyceric acid in the cytoplasm. enolase (reversible) (EC 4.2.1.11), encoded by NCAS0C05630 [G0VDJ1_NAUCC] or ENO1 [YGR254W] or ENO2 [YHR174W] or ERR3 [YMR323W] or ERR1 [YOR393W].

Genes: NCAS0C05630, ENO1, ENO2, ERR3, ERR1, PFK1